Organism: Quercus lobata
Source: MapMan bin assignment (PLAZA 5.0)

Genes assigned to this bin (2):
- QL05p004180
- QL08p034434

MapMan bin: Vesicle trafficking > post-Golgi trafficking > vesicle tethering > RAB-GTPase membrane association > RAB-GTPase geranylgeranyltransferase (RGT) complex > subunit beta
Identifier: 22.3.4.4.1.2
Parent bin: Vesicle trafficking > post-Golgi trafficking > vesicle tethering > RAB-GTPase membrane association > RAB-GTPase geranylgeranyltransferase (RGT) complex
